TRNA-queuosine biosynthesis in Acetobacterium bakii

Class: tRNA modification. Proteins placed by automatic annotation (unreviewed entries).

Member: preQ1 synthase (EC 1.7.1.13). Genes: queF (AKG39_01105, A0A0L6U4V1)
  7-aminomethyl-7-carbaguanine + 2 NADP(+) = 7-cyano-7-carbaguanine + 2 NADPH + 3 H(+) [RHEA:13409]
Member: tRNA-guanosine(34) preQ1 transglycosylase (EC 2.4.2.29). Genes: tgt (AKG39_00025, A0A0L6U710)
  7-aminomethyl-7-carbaguanine + guanosine(34) in tRNA = 7-aminomethyl-7-carbaguanosine(34) in tRNA + guanine [RHEA:24104]
Member: S-adenosylmethionine:tRNA ribosyltransferase-isomerase (EC 2.4.99.17). Genes: queA (AKG39_00020, A0A0L6U4X2)
  7-aminomethyl-7-carbaguanosine(34) in tRNA + S-adenosyl-L-methionine = epoxyqueuosine(34) in tRNA + adenine + L-methionine + 2 H(+) [RHEA:32155]
